Protoheme biosynthesis in Streptomyces griseoloalbus

Class: Porphyrin-containing compound metabolism. Proteins placed by automatic annotation (unreviewed entries).

Member: coproporphyrinogen III oxidase (coproporphyrin-forming) (EC 1.3.3.15). Genes: FHS32_001423 (A0A7W8BLT3)
  coproporphyrinogen III + 3 O2 = coproporphyrin III + 3 H2O2 [RHEA:43436]
Member: coproporphyrin ferrochelatase (EC 4.99.1.9). Genes: cpfC (FHS32_001703, A0A7W8BKD6)
  Fe-coproporphyrin III + 2 H(+) = coproporphyrin III + Fe(2+) [RHEA:49572]
